A KEGG organism pathway
Organism: Methanosarcina acetivorans (Prokaryotes > Archaea > Methanobacteriota > Methanosarcina)
Genes are placed on KEGG's reference pathway by orthology. The organism may not use every step.

[Reaction sequence 1]
1) Acetyl-CoA <=> Acetyl phosphate. Acetyl-CoA + Orthophosphate <=> CoA + Acetyl phosphate (R00230, EC 2.3.1.8). Catalysed by phosphate acetyltransferase: pta (MA_3607).
2) Acetyl phosphate <=> Acetate. ATP + Acetate <=> ADP + Acetyl phosphate (R00315, EC 2.7.2.1). Catalysed by acetate kinase: ack (MA_3606).

[Reaction sequence 2]
1) Phosphoenolpyruvate + CO2 => Oxaloacetate. Orthophosphate + Oxaloacetate <=> H2O + Phosphoenolpyruvate + CO2 (R00345, EC 4.1.1.31). Catalysed by phosphoenolpyruvate carboxylase: MA_2690.
2) Oxaloacetate <=> (S)-Malate. (S)-Malate + NAD+ <=> Oxaloacetate + NADH + H+ (R00342, EC 1.1.1.37). Catalysed by malate dehydrogenase: MA_0819.

[Further reactions]
Pyruvate <=> Acetyl-CoA. 2 Reduced ferredoxin + Acetyl-CoA + CO2 + 2 H+ <=> 2 Oxidized ferredoxin + Pyruvate + CoA (R01196, EC 1.2.7.1, 1.2.7.11). Catalysed by pyruvate ferredoxin oxidoreductase alpha subunit: porA (MA_0032); pyruvate ferredoxin oxidoreductase beta subunit: porB (MA_0031), porB (MA_2407); pyruvate ferredoxin oxidoreductase delta subunit: porD (MA_0033); pyruvate ferredoxin oxidoreductase gamma subunit: porG (MA_0034); 2-oxoglutarate/2-oxoacid ferredoxin oxidoreductase subunit alpha: MA_3075; 2-oxoglutarate/2-oxoacid ferredoxin oxidoreductase subunit beta: MA_3076.
Pyruvate <=> Phosphoenolpyruvate. ATP + Pyruvate + Orthophosphate <=> AMP + Phosphoenolpyruvate + Diphosphate (R00206, EC 2.7.9.1). Catalysed by pyruvate, orthophosphate dikinase: ppdK (MA_0608).
Pyruvate <=> Phosphoenolpyruvate. ATP + Pyruvate + H2O <=> AMP + Phosphoenolpyruvate + Orthophosphate (R00199, EC 2.7.9.2). Catalysed by pyruvate, water dikinase: ppsA (MA_2667), ppsA (MA_3408).
Phosphoenolpyruvate => Pyruvate. ATP + Pyruvate <=> ADP + Phosphoenolpyruvate (R00200, EC 2.7.1.40). Catalysed by pyruvate kinase: pyk (MA_3890).
Acetyl phosphate => Acetate. Acetyl phosphate + H2O <=> Acetate + Orthophosphate (R00317, EC 3.6.1.7). Catalysed by acylphosphatase: MA_3367.
Acetate <=> Acetyl-CoA. ATP + Acetate + CoA <=> ADP + Acetyl-CoA + Orthophosphate (R00229, EC 6.2.1.13). Catalysed by acetate---CoA ligase (ADP-forming) subunit alpha: acdA (MA_3168); acetate---CoA ligase (ADP-forming) subunit beta: acdB (MA_3602).
Acetate <=> Acetyl adenylate. ATP + Acetate <=> Diphosphate + Acetyl adenylate (R00316, EC 6.2.1.1). Catalysed by acetyl-CoA synthetase: MA_2912.
Acetyl adenylate <=> Acetyl-CoA. Acetyl adenylate + CoA <=> AMP + Acetyl-CoA (R00236, EC 6.2.1.1). Catalysed by acetyl-CoA synthetase: MA_2912.
Acetyl-CoA => Acetoacetyl-CoA. 2 Acetyl-CoA <=> CoA + Acetoacetyl-CoA (R00238, EC 2.3.1.9). Catalysed by acetyl-CoA C-acetyltransferase: MA_4042.
Acetyl-CoA => (R)-2-Hydroxybutane-1,2,4-tricarboxylate. Acetyl-CoA + H2O + 2-Oxoglutarate <=> (R)-2-Hydroxybutane-1,2,4-tricarboxylate + CoA (R00271, EC 2.3.3.14). Catalysed by homocitrate synthase NifV: nifV (MA_1225), nifV (MA_1226); methanogen homocitrate synthase: leuA (MA_3342).
(S)-Malate <=> Pyruvate. (S)-Malate + NAD+ <=> Pyruvate + CO2 + NADH + H+ (R00214, EC 1.1.1.38). Catalysed by malate dehydrogenase (oxaloacetate-decarboxylating): MA_1735.
Pyruvate => Oxaloacetate. ATP + Pyruvate + HCO3- <=> ADP + Orthophosphate + Oxaloacetate (R00344, EC 6.4.1.1). Catalysed by pyruvate carboxylase subunit A: pycA (MA_0675); pyruvate carboxylase subunit B: pycB (MA_0674).
Acetyl-CoA => alpha-Isopropylmalate. alpha-Isopropylmalate + CoA <=> Acetyl-CoA + 3-Methyl-2-oxobutanoic acid + H2O (R01213, EC 2.3.3.13). Catalysed by 2-isopropylmalate synthase: leuA (MA_4615).
Phosphoenolpyruvate => Pyruvate. Nucleoside triphosphate + Pyruvate <=> NDP + Phosphoenolpyruvate (R02320, EC 2.7.1.40). Catalysed by pyruvate kinase: pyk.
(S)-Malate <=> Fumarate. (S)-Malate <=> Fumarate + H2O (R01082, EC 4.2.1.2). Catalysed by fumarate hydratase subunit alpha: fumA (MA_2497); fumarate hydratase subunit beta: fumB (MA_2498); fumarate hydratase, class II: MA_1001.
(S)-Lactate <=> (R)-Lactate (R01450, EC 5.1.2.1). Catalysed by lactate racemase: MA_1312, MA_1313.
Ethanol <=> Acetaldehyde. Ethanol + NADP+ <=> Acetaldehyde + NADPH + H+ (R00746, EC 1.1.1.2). Catalysed by alcohol dehydrogenase (NADP+): MA_0403.
Ethanol <=> Acetaldehyde. Ethanol + NAD+ <=> Acetaldehyde + NADH + H+ (R00754, EC 1.1.1.1). Catalysed by alcohol dehydrogenase: adh (MA_2630).
(R)-S-Lactoylglutathione => (R)-Lactate. (R)-S-Lactoylglutathione + H2O <=> Glutathione + (R)-Lactate (R01736, EC 3.1.2.6). Catalysed by hydroxyacylglutathione hydrolase: MA_4617, MA_1794, MA_2320.

[Compounds on the reference map, across all species]
Pyruvate; Acetyl-CoA; Acetate; Oxaloacetate; Succinate; Formate; Thiamin diphosphate; Phosphoenolpyruvate; Malonyl-CoA; Acetaldehyde; Fumarate; (S)-Malate; (S)-Lactate; Acetyl phosphate; (R)-Lactate; Acetoacetyl-CoA; (S)-Lactaldehyde; Ethanol; Methylglyoxal; (R)-Lactaldehyde; (R)-2-Hydroxybutane-1,2,4-tricarboxylate; (R)-2-Ethylmalate; alpha-Isopropylmalate; Acetylenedicarboxylate; (R)-S-Lactoylglutathione; 2-Hydroxyethylenedicarboxylate; 2-(alpha-Hydroxyethyl)thiamine diphosphate; Acetyl adenylate; 2-Propylmalate; Enzyme N6-(lipoyl)lysine; Enzyme N6-(dihydrolipoyl)lysine; [Dihydrolipoyllysine-residue acetyltransferase] S-acetyldihydrolipoyllysine

Name of this pathway: Pyruvate metabolism - Methanosarcina acetivorans
KEGG pathway mac00620
Class: Metabolism > Carbohydrate metabolism

[Modules complete in this genome]
Phosphate acetyltransferase-acetate kinase pathway, acetyl-CoA => acetate (M00579)
CAM (Crassulacean acid metabolism), dark (M00168)
Pyruvate oxidation, pyruvate => acetyl-CoA (M00307)

[Related pathways]
Glycolysis / Gluconeogenesis; Citrate cycle (TCA cycle); Fatty acid biosynthesis; Alanine, aspartate and glutamate metabolism; Glycine, serine and threonine metabolism; Valine, leucine and isoleucine biosynthesis; Lysine biosynthesis; Glyoxylate and dicarboxylate metabolism; Propanoate metabolism; Butanoate metabolism; Nicotinate and nicotinamide metabolism
